Sevir.4G289400 targets
Setaria viridis, PlantRegMap

Method: promoter motif matches that lie in conserved elements or pass the FunTFBS conservation filter

Targets with a functional binding site (FunTFBS) (28):
Sevir.9G260700, Sevir.9G531300, Sevir.1G307800, Sevir.1G381500, Sevir.9G373200, Sevir.5G268800, Sevir.9G285700, Sevir.5G321100, Sevir.4G181000, Sevir.5G413700, Sevir.1G049200, Sevir.7G299800, Sevir.8G225400, Sevir.7G242700, Sevir.5G412300, Sevir.9G352100, Sevir.3G108400, Sevir.8G171100, Sevir.9G110900, Sevir.9G242500, Sevir.3G086600, Sevir.2G302400, Sevir.3G380100, Sevir.5G237900, Sevir.9G531200,
Sevir.5G105900, Sevir.4G094000, Sevir.7G208000

Targets with a motif in a conserved element (149):
Sevir.4G254900, Sevir.6G197300, Sevir.1G322000, Sevir.6G206700, Sevir.9G385100, Sevir.9G035500, Sevir.1G335300, Sevir.4G155300, Sevir.9G103100, Sevir.5G398700, Sevir.1G379500, Sevir.5G342700, Sevir.1G078200, Sevir.8G144500, Sevir.5G021000, Sevir.7G264400, Sevir.5G228100, Sevir.1G333300, Sevir.3G188400, Sevir.2G329500, Sevir.9G222400, Sevir.8G237100, Sevir.5G001200, Sevir.1G162400, Sevir.5G452800,
Sevir.5G161400, Sevir.9G064200, Sevir.2G175100, Sevir.9G001100, Sevir.9G315400, Sevir.6G213300, Sevir.5G110300, Sevir.2G279900, Sevir.7G334200, Sevir.5G382800, Sevir.5G027900, Sevir.3G087200, Sevir.2G329400, Sevir.2G221400, Sevir.1G003400, Sevir.2G447600, Sevir.5G411000, Sevir.5G313500, Sevir.6G049200, Sevir.8G195900, Sevir.9G349000, Sevir.9G094800, Sevir.3G166600, Sevir.5G423100, Sevir.5G476500,
Sevir.9G236300, Sevir.8G074900, Sevir.5G190600, Sevir.3G077400, Sevir.9G348200, Sevir.8G067000, Sevir.1G213800, Sevir.9G382100, Sevir.9G534200, Sevir.1G207800, Sevir.2G443400, Sevir.3G379300, Sevir.9G306800, Sevir.4G080300, Sevir.4G199000, Sevir.2G137800, Sevir.1G150200, Sevir.3G385000, Sevir.1G213400, Sevir.9G035900, Sevir.7G013700, Sevir.5G087500, Sevir.4G064500, Sevir.1G078100, Sevir.8G235000,
Sevir.3G015200, Sevir.4G026500, Sevir.2G040500, Sevir.2G160000, Sevir.2G320300, Sevir.9G151200, Sevir.2G279600, Sevir.4G298900, Sevir.5G027100, Sevir.8G246300, Sevir.3G211600, Sevir.5G474300, Sevir.8G160500, Sevir.7G004300, Sevir.8G074800, Sevir.2G029100, Sevir.9G418500, Sevir.3G098500, Sevir.5G471800, Sevir.2G416900, Sevir.2G255000, Sevir.3G142000, Sevir.2G267900, Sevir.5G342300, Sevir.3G019700,
Sevir.4G166900, Sevir.1G330000, Sevir.5G120000, Sevir.5G454100, Sevir.6G049300, Sevir.8G088100, Sevir.2G040900, Sevir.6G218400, Sevir.9G090200, Sevir.5G097900, Sevir.5G392500, Sevir.9G112900, Sevir.6G214700, Sevir.3G248000, Sevir.2G052100, Sevir.2G234000, Sevir.9G270400, Sevir.3G271800, Sevir.1G167600, Sevir.5G371200, Sevir.2G081400, Sevir.5G294100, Sevir.3G066100, Sevir.9G074300, Sevir.2G403700,
Sevir.7G238100, Sevir.7G335400, Sevir.7G167000, Sevir.7G009500, Sevir.5G123100, Sevir.3G314900, Sevir.9G483000, Sevir.3G206100, Sevir.8G151600, Sevir.7G036400, Sevir.9G182400, Sevir.1G163400, Sevir.6G085200, Sevir.1G175800, Sevir.7G302000, Sevir.7G286600, Sevir.1G256100, Sevir.6G015600, Sevir.2G192500, Sevir.7G069400, Sevir.6G203800, Sevir.3G236300, Sevir.7G036300, Sevir.5G298000
